Protein sumoylation in Colletotrichum sojae

Class: Protein modification. Proteins placed by automatic annotation (unreviewed entries).

Other members. Genes: CSOJ01_10904 (A0A8H6MNL6), CSOJ01_09673 (A0A8H6MR20), CSOJ01_04423 (A0A8H6MZC6)
